Lipoprotein biosynthesis (signal peptide cleavage) in [Anoxybacillus] calidus

Class: Protein modification. Proteins placed by automatic annotation (unreviewed entries).

Other members. Genes: lspA (HNQ85_001003, A0A7V9YYP4)
